L-methionine biosynthesis via de novo pathway in Paenibacillus lycopersici

Class: Amino-acid biosynthesis. Proteins placed by automatic annotation (unreviewed entries).

Sub-pathway: L-homoserine from L-aspartate
Step 1 of 3: aspartate kinase (EC 2.7.2.4). Genes: GXP70_11120 (A0A6C0FUB0), dapG (GXP70_12870, A0A6C0G2G9)
  L-aspartate + ATP = 4-phospho-L-aspartate + ADP [RHEA:23776]
Step 3 of 3: homoserine dehydrogenase (EC 1.1.1.3). Genes: GXP70_20105 (A0A6C0G2W6)
  L-homoserine + NADP(+) = L-aspartate 4-semialdehyde + NADPH + H(+) [RHEA:15761]

Sub-pathway: L-methionine from L-homocysteine (MetE route)
Step 1 of 1: 5-methyltetrahydropteroyltriglutamate--homocysteine S-methyltransferase (EC 2.1.1.14). Genes: metE (GXP70_00395, A0A6C0FNB1)
  5-methyltetrahydropteroyltri-L-glutamate + L-homocysteine = tetrahydropteroyltri-L-glutamate + L-methionine [RHEA:21196]

Sub-pathway: L-methionine from L-homocysteine (MetH route)
Step 1 of 1: methionine synthase (EC 2.1.1.13). Genes: metH (GXP70_17990, A0A6C0G6S7)
  (6S)-5-methyl-5,6,7,8-tetrahydrofolate + L-homocysteine = (6S)-5,6,7,8-tetrahydrofolate + L-methionine [RHEA:11172]

Sub-pathway: O-acetyl-L-homoserine from L-homoserine
Step 1 of 1: homoserine O-acetyltransferase (EC 2.3.1.31). Genes: metA (GXP70_08960, A0A6C0FYK8)
  L-homoserine + acetyl-CoA = O-acetyl-L-homoserine + CoA [RHEA:13701]
